One subsystem of 2775496.3 (emmamglass/ProbioticsAndWomensHealth), a genome-scale metabolic model of Mycobacterium senriense: 3 reactions and 22 genes.
The model file names no subsystems; reactions are grouped by the subsystem or pathway that their identifiers have in BiGG, VMH, KEGG or MetaCyc, so a group may be only a fragment of its pathway.
Gene identifiers with a prefix, such as msm:MSMEG_6616, appear to be sequence matches in KEGG and can belong to other species.

reaction | equation | compartment | EC | gene rule | PMID
Retinol Dehydrogenase | Retinol + NAD <=> Retinal + NADH + H+ | cytosol | 1.1.1.1, 1.1.1.105 | msm:MSMEG_6616 or bmd:BMD_3612 or rpc:RPC_2974 or bxe:Bxe_C1266 or rpb:RPB_1148 or psei:GCE65_09315 or mit:OCO_05980 or mpa:MAP_1613c or mtua:CSH63_14830 or kse:Ksed_21900 or fal:FRAAL5274 or scu:SCE1572_42825 or blo:BL1090 or mdx:BTO20_12475 or rcr:NCTC10994_04193 or toy:FO059_07865 or mit:OCO_26870 or gpo:GPOL_c28920 or myo:OEM_49560 | -
Retinol: Nadp+ Oxidoreductase | NADP + Retinol <=> NADPH + H+ + Retinal | cytosol | 1.1.1.-, 1.1.1.300 | ccx:COCOR_00754 or hoh:Hoch_2073 or msq:BKP64_14335 | -
rxn11894 | 9-cis-Retinol + NADP <=> 9-cis-Retinal + NADPH + H+ | cytosol | 1.1.1.- | ccx:COCOR_00754 or hoh:Hoch_2073 or msq:BKP64_14335 | -

Subsystem: Retinol metabolism